Lipoic acid metabolism - Janthinobacterium agaricidamnosum
KEGG pathway jag00785
Organism: Janthinobacterium agaricidamnosum (Prokaryotes > Bacteria > Betaproteobacteria > Janthinobacterium)
Projected from a reference pathway through KEGG orthologs, so not all of it need apply to this organism.
Class: Metabolism > Metabolism of cofactors and vitamins

Pyruvate oxidation, pyruvate => acetyl-CoA (module M00307, complete in this genome)
1) Pyruvate + Thiamin diphosphate => 2-(alpha-Hydroxyethyl)thiamine diphosphate. Pyruvate + Thiamin diphosphate <=> 2-(alpha-Hydroxyethyl)thiamine diphosphate + CO2 (R00014, EC 1.2.4.1). Catalysed by pyruvate dehydrogenase E1 component: aceE (GJA_1101).
2) 2-(alpha-Hydroxyethyl)thiamine diphosphate + Enzyme N6-(lipoyl)lysine <=> [Dihydrolipoyllysine-residue acetyltransferase] S-acetyldihydrolipoyllysine + Thiamin diphosphate (R03270, EC 1.2.4.1). Catalysed by pyruvate dehydrogenase E1 component: aceE.
3) [Dihydrolipoyllysine-residue acetyltransferase] S-acetyldihydrolipoyllysine => Acetyl-CoA + Enzyme N6-(dihydrolipoyl)lysine. Acetyl-CoA + Enzyme N6-(dihydrolipoyl)lysine <=> CoA + [Dihydrolipoyllysine-residue acetyltransferase] S-acetyldihydrolipoyllysine (R02569, EC 2.3.1.12). Catalysed by pyruvate dehydrogenase E2 component (dihydrolipoyllysine-residue acetyltransferase): aceF (GJA_1102).
- Alternative to steps 1-3: Pyruvate => Acetyl-CoA. Pyruvate + CoA + NAD+ <=> Acetyl-CoA + CO2 + NADH + H+ (R00209, EC 1.2.1.104). Catalysed by pyruvate dehydrogenase E1 component: aceE; dihydrolipoyl dehydrogenase: lpdA (GJA_1103), lpdA (GJA_3483), GJA_92; pyruvate dehydrogenase E2 component (dihydrolipoyllysine-residue acetyltransferase): aceF.
4) Enzyme N6-(dihydrolipoyl)lysine <=> Enzyme N6-(lipoyl)lysine. Enzyme N6-(dihydrolipoyl)lysine + NAD+ <=> Enzyme N6-(lipoyl)lysine + NADH + H+ (R07618, EC 1.8.1.4). Catalysed by dihydrolipoyl dehydrogenase: lpdA, GJA_92.

Lipoic acid biosynthesis, plants and bacteria, octanoyl-ACP => dihydrolipoyl-E2/H (module M00881, complete in this genome)
1) Octanoyl-[acp] => [Lipoyl-carrier protein E2]-N6-octanoyl-L-lysine. Octanoyl-[acp] + Lipoyl-carrier protein E2 <=> [Lipoyl-carrier protein E2]-N6-octanoyl-L-lysine + Acyl-carrier protein (R12427, EC 2.3.1.181). Catalysed by lipoyl(octanoyl) transferase: lipB (GJA_5453).
2) [Lipoyl-carrier protein E2]-N6-octanoyl-L-lysine => Enzyme N6-(dihydrolipoyl)lysine. [Lipoyl-carrier protein E2]-N6-octanoyl-L-lysine + [Fe-S] cluster scaffold protein carrying a [4Fe-4S]2+ cluster + 2 S-Adenosyl-L-methionine + 2 Reduced [2Fe-2S] ferredoxin + 8 H+ <=> Enzyme N6-(dihydrolipoyl)lysine + [Fe-S] cluster scaffold protein + 2 Hydrogen sulfide + 4 Fe2+ + 2 L-Methionine + 2 5'-Deoxyadenosine + 2 Oxidized [2Fe-2S] ferredoxin (R12423, EC 2.8.1.8). Catalysed by lipoyl synthase: lipA (GJA_5454).
3) From the substrate of step 1: Octanoyl-[acp] => [Glycine cleavage system H]-N6-octanoyl-L-lysine. Octanoyl-[acp] + Glycine cleavage system H <=> [Glycine cleavage system H]-N6-octanoyl-L-lysine + Acyl-carrier protein (R12428, EC 2.3.1.181). Catalysed by lipoyl(octanoyl) transferase: lipB.
4) [Glycine cleavage system H]-N6-octanoyl-L-lysine => Dihydrolipoylprotein. [Glycine cleavage system H]-N6-octanoyl-L-lysine + [Fe-S] cluster scaffold protein carrying a [4Fe-4S]2+ cluster + 2 S-Adenosyl-L-methionine + 2 Reduced [2Fe-2S] ferredoxin + 8 H+ <=> Dihydrolipoylprotein + [Fe-S] cluster scaffold protein + 2 Hydrogen sulfide + 4 Fe2+ + 2 L-Methionine + 2 5'-Deoxyadenosine + 2 Oxidized [2Fe-2S] ferredoxin (R12424, EC 2.8.1.8). Catalysed by lipoyl synthase: lipA.

Glycine cleavage system (module M00621, complete in this genome)
1) Glycine + Lipoylprotein <=> [Protein]-S8-aminomethyldihydrolipoyllysine + CO2 (R03425, EC 1.4.4.2). Catalysed by glycine cleavage system P protein (glycine dehydrogenase): gcvP (GJA_2822).
2) [Protein]-S8-aminomethyldihydrolipoyllysine + Tetrahydrofolate <=> Dihydrolipoylprotein + 5,10-Methylenetetrahydrofolate + Ammonia (R04125, EC 2.1.2.10). Catalysed by glycine cleavage system T protein (aminomethyltransferase): gcvT (GJA_2820).
3) Dihydrolipoylprotein <=> Lipoylprotein. Dihydrolipoylprotein + NAD+ <=> Lipoylprotein + NADH + H+ (R03815, EC 1.8.1.4). Catalysed by dihydrolipoyl dehydrogenase: lpdA, GJA_92.
4) From the substrate of step 2: Glycine + Tetrahydrofolate => Ammonia + 5,10-Methylenetetrahydrofolate. Glycine + Tetrahydrofolate + NAD+ <=> 5,10-Methylenetetrahydrofolate + Ammonia + CO2 + NADH + H+ (R01221, EC 1.4.1.27). Catalysed by glycine cleavage system P protein (glycine dehydrogenase): gcvP; dihydrolipoyl dehydrogenase: lpdA, GJA_92; glycine cleavage system T protein (aminomethyltransferase): gcvT; glycine cleavage system H protein: gcvH (GJA_2821).

Further reactions
- 2-Oxoglutarate + Thiamin diphosphate => 3-Carboxy-1-hydroxypropyl-ThPP. 2-Oxoglutarate + Thiamin diphosphate <=> 3-Carboxy-1-hydroxypropyl-ThPP + CO2 (R00621, EC 1.2.4.2). Catalysed by 2-oxoglutarate dehydrogenase E1 component: sucA (GJA_3486).
- 3-Carboxy-1-hydroxypropyl-ThPP + Enzyme N6-(lipoyl)lysine <=> [Dihydrolipoyllysine-residue succinyltransferase] S-succinyldihydrolipoyllysine + Thiamin diphosphate (R03316, EC 1.2.4.2). Catalysed by 2-oxoglutarate dehydrogenase E1 component: sucA.
- [Dihydrolipoyllysine-residue succinyltransferase] S-glutaryldihydrolipoyllysine => Enzyme N6-(dihydrolipoyl)lysine + Glutaryl-CoA. Glutaryl-CoA + Enzyme N6-(dihydrolipoyl)lysine <=> CoA + [Dihydrolipoyllysine-residue succinyltransferase] S-glutaryldihydrolipoyllysine (R02571, EC 2.3.1.61). Catalysed by 2-oxoglutarate dehydrogenase E2 component (dihydrolipoamide succinyltransferase): sucB (GJA_3485).
- [Dihydrolipoyllysine-residue succinyltransferase] S-succinyldihydrolipoyllysine => Succinyl-CoA + Enzyme N6-(dihydrolipoyl)lysine. Succinyl-CoA + Enzyme N6-(dihydrolipoyl)lysine <=> CoA + [Dihydrolipoyllysine-residue succinyltransferase] S-succinyldihydrolipoyllysine (R02570, EC 2.3.1.61). Catalysed by 2-oxoglutarate dehydrogenase E2 component (dihydrolipoamide succinyltransferase): sucB.

Modules complete in this genome
- Glycine cleavage system (M00621)
- Pyruvate oxidation, pyruvate => acetyl-CoA (M00307)
- Lipoic acid biosynthesis, plants and bacteria, octanoyl-ACP => dihydrolipoyl-E2/H (M00881)
